Pathway: RNA degradation - Kluyveromyces marxianus
KEGG pathway kmx03018
Organism: Kluyveromyces marxianus (Eukaryotes > Fungi > Ascomycetes > Saccharomycetes)
The steps and any description are KEGG's general ones. This genome's genes are matched to them by orthology.
Class: Genetic Information Processing > Folding, sorting and degradation

Interactions and regulation (reference wiring, genes placed by orthology)
* Key: -> activation, -| inhibition, => induced expression, =| repressed expression, --- binding, -+- dissociation, ..> indirect effect, -/- lost interaction, ... state change.
* PAN2 --- PAN3
* PAB1/KLMA_10329 [PABPC] -> PAN3 (binding/association)
* PAB1/KLMA_10329 [PABPC] -> POP2

Genes
* SKG3 (KLMA_10088): PH-like super family protein [K12609]
* RRP43 (KLMA_10158): exosome complex component RRP43 [K12586]
* KLMA_10329: RNA recognition motif domain-containing protein [K13126]
* PFK1 (KLMA_10341): 6-phosphofructokinase subunit alpha [K00850; EC 2.7.1.11]
* ENO (KLMA_10462): enolase [K01689; EC 4.2.1.11]
* DIS3 (KLMA_10533): exosome complex exonuclease DIS3 [K12585; EC 3.1.13.-]
* EDC3 (KLMA_10556): enhancer of mRNA-decapping protein 3 [K12615]
* SSC1 (KLMA_10712): heat shock protein SSC1 [K04043]
* LSM7 (KLMA_10734): Sm-like family protein [K12626]
* LSM5 (KLMA_20025): U6 snRNA-associated Sm-like protein LSm5 [K12624]
* HSP60 (KLMA_20282): heat shock protein 60 [K04077; EC 5.6.1.7]
* LSM2 (KLMA_20293): U6 snRNA-associated Sm-like protein LSm2 [K12621]
* CAF16 (KLMA_20309): CCR4-associated factor 16 [K12608]
* RAT1 (KLMA_20373): 5'-3' exoribonuclease 2 [K12619; EC 3.1.13.-]
* NOT3 (KLMA_20521): general negative regulator of transcription subunit 3 [K12580]
* LSM6 (KLMA_20602): U6 snRNA-associated Sm-like protein LSm6 [K12625]
* RRP40 (KLMA_20623): exosome complex component RRP40 [K03681]
* DCP1 (KLMA_20636): mRNA-decapping enzyme subunit 1 [K12612]
* SKI6 (KLMA_20688): exosome complex component SKI6 [K11600]
* CCR4 (KLMA_30235): glucose-repressible alcohol dehydrogenase transcriptional effector [K12603; EC 3.1.13.4]
* PAB1 (KLMA_30299): polyadenylate-binding protein [K13126]
* RRP45 (KLMA_30400): exosome complex component RRP45 [K03678]
* KLMA_30494: uncharacterized protein [K12594]
* SKI8 (KLMA_30674): antiviral protein SKI8 [K12601]
* POP2 (KLMA_40013): nucleolar GTP-binding protein 2 [K12581]
* CDC39 (KLMA_40022): general negative regulator of transcription subunit 1 [K12604]
* MTR3 (KLMA_40104): exosome complex component MTR3 [K12587]
* DCS1 (KLMA_40182): hypothetical protein [K12584; EC 3.6.1.59]
* XRN1 (KLMA_40274): 5'-3' exoribonuclease 1 [K12618; EC 3.1.13.-]
* PAT1 (KLMA_40332): DNA topoisomerase 2-associated protein PAT1 [K12617]
* PAN3 (KLMA_40363): PAB-dependent poly(A)-specific ribonuclease subunit PAN3 [K12572]
* SKI2 (KLMA_40463): antiviral helicase SKI2 [K12599; EC 5.6.2.6]
* SKI3 (KLMA_40477): superkiller protein 3 [K12600]
* MTR4 (KLMA_50057): ATP-dependent RNA helicase DOB1 [K12598; EC 5.6.2.6]
* LSM3 (KLMA_50176): U6 snRNA-associated Sm-like protein LSm3 [K12622]
* TCM62 (KLMA_50230): mitochondrial chaperone TCM62 [K04077; EC 5.6.1.7]
* SSQ1 (KLMA_50274): heat shock protein SSQ1 [K04043]
* CDC36 (KLMA_50318): general negative regulator of transcription subunit 2 [K12605]
* RRP46 (KLMA_50432): exosome complex component RRP46 [K12590]
* CSL4 (KLMA_50622): exosome complex component CSL4 [K07573]
* LSM1 (KLMA_60028): sm-like protein LSm1 [K12620]
* KLMA_60083: Sm-like family protein [K12627]
* LRP1 (KLMA_60106): exosome complex protein LRP1 [K12592]
* DCP2 (KLMA_60245): mRNA-decapping enzyme subunit 2 [K12613; EC 3.6.1.62]
* PAN2 (KLMA_60346): PAB-dependent poly(A)-specific ribonuclease subunit PAN2 [K12571; EC 3.1.13.4]
* PFK2 (KLMA_60461): 6-phosphofructokinase subunit beta [K00850; EC 2.7.1.11]
* AIR1 (KLMA_60477): protein AIR2 [K12597]
* MOT2 (KLMA_70177): general negative regulator of transcription subunit 4 [K10643; EC 2.3.2.27]
* DHH1 (KLMA_70248): ATP-dependent RNA helicase DHH1 [K12614; EC 5.6.2.7]
* RRP4 (KLMA_70373): exosome complex component RRP4 [K03679]
* CAF40 (KLMA_70399): protein CAF40 [K12606]
* RRP6 (KLMA_80041): exosome complex exonuclease RRP6 [K12591; EC 3.1.13.-]
* RRP42 (KLMA_80091): exosome complex component RRP42 [K12589]
* NOT5 (KLMA_80300): general negative regulator of transcription subunit 5 [K12580]
* LSM4 (KLMA_80382): U6 snRNA-associated Sm-like protein LSm4 [K12623]
